Glycolysis/gluconeogenesis in Bacillus andreraoultii KW 12
Subsystem of AGORA2 Bacillus andreraoultii KW 12, a genome-scale metabolic model of Bacillus andreraoultii KW 12, version 2.01. It holds 30 reactions and 32 genes.

- H2O + Salicin 6-phosphate -> 2-(Hydroxymethyl)phenol + D-Glucose 6-phosphate in the cytosol. 6-phospho-beta-glucosidase (EC 3.2.1.86), no gene assigned.
- D-Glucose 6-phosphate <-> beta-D-glucose 6-phosphate in the cytosol. alpha-D-Glucose 6-phosphate ketol-isomerase (EC 5.3.1.9), encoded by BN1078_RS09620.
- beta-D-glucose 6-phosphate <-> D-Fructose 6-phosphate in the cytosol. beta-D-Glucose 6-phosphate ketol-isomerase (EC 5.3.1.9), encoded by BN1078_RS09620.
- ATP + D-Fructose 6-phosphate -> ADP + D-Fructose 1,6-bisphosphate + H+ in the cytosol. Phosphofructokinase (EC 2.7.1.11), encoded by BN1078_RS10710.
- D-Fructose 1,6-bisphosphate <-> Dihydroxyacetone phosphate + Glyceraldehyde 3-phosphate in the cytosol. Fructose-Bisphosphate Aldolase (EC 4.1.2.13), encoded by BN1078_RS06765.
- Dihydroxyacetone phosphate <-> Glyceraldehyde 3-phosphate in the cytosol. Triose-Phosphate Isomerase (EC 5.3.1.1), encoded by BN1078_RS08675.
- Glyceraldehyde 3-phosphate + NAD+ + phosphate <-> 3-Phospho-D-glyceroyl phosphate + H+ + NADH in the cytosol. Glyceraldehyde-3-Phosphate Dehydrogenase (EC 1.2.1.12, 1.2.1.59), encoded by BN1078_RS08665 or BN1078_RS10795.
- 3-Phospho-D-glyceroyl phosphate + H2O -> 3-Phospho-D-glycerate + H+ + phosphate in the cytosol. Acylphosphatase (EC 3.6.1.7), encoded by BN1078_RS08280.
- 3-Phospho-D-glycerate + ATP <-> 3-Phospho-D-glyceroyl phosphate + ADP in the cytosol. Phosphoglycerate Kinase (EC 2.7.2.3), encoded by BN1078_RS08670.
- D-Glycerate 2-phosphate <-> 3-Phospho-D-glycerate in the cytosol. Phosphoglycerate Mutase (EC 5.4.2.1, 5.4.2.11, 5.4.2.12), encoded by BN1078_RS08680.
- D-Fructose 1,6-bisphosphate + H2O -> D-Fructose 6-phosphate + phosphate in the cytosol. Fructose-Bisphosphatase (EC 3.1.3.11), encoded by BN1078_RS06775.
- D-Glucose 6-phosphate <-> D-Fructose 6-phosphate in the cytosol. Glucose-6-Phosphate Isomerase (EC 5.3.1.9), encoded by BN1078_RS09620.
- beta D-Glucose 1-phosphate <-> beta-D-glucose 6-phosphate in the cytosol. phosphoglucomutase (EC 5.4.2.2), encoded by BN1078_RS01285.
- Arbutin 6-phosphate + H2O -> D-Glucose 6-phosphate + Hydroquinone in the cytosol. Arbutin 6-phosphate glucohydrolase (EC 3.2.1.86), no gene assigned.
- Arbutin 6-phosphate + H2O -> beta-D-glucose 6-phosphate + Hydroquinone in the cytosol. Arbutin 6-phosphate glucohydrolase (EC 3.2.1.86), no gene assigned.
- Ethanol + NAD+ <-> Acetaldehyde + H+ + NADH in the cytosol. alcohol dehydrogenase (ethanol) (EC 1.1.1.1, 1.1.1.71), encoded by BN1078_RS14105 or BN1078_RS11335 or BN1078_RS11345 or BN1078_RS01290.
- Acetaldehyde + H2O + NAD+ -> Acetate + 2 H+ + NADH in the cytosol. Aldehyde Dehydrogenase (Acetaldehyde, NAD) (EC 1.2.1.3, 1.2.1.5), encoded by BN1078_RS01070 or BN1078_RS17625 or BN1078_RS12400.
- Acetate + ATP + CoA -> Acetyl-CoA + AMP + Diphosphate in the cytosol. Acetyl Coenzyme A Synthetase (EC 6.2.1.1), encoded by BN1078_RS17050 or BN1078_RS10400.
- S-Acetyldihydrolipoamide + CoA <-> Acetyl-CoA + dihydrolipoamide in the cytosol. pyruvate dehydrogenase (dihydrolipoamide) reversible (EC 2.3.1.12), encoded by BN1078_RS16850.
- dihydrolipoamide + NAD+ -> H+ + lipoamide + NADH in the cytosol. pyruvate dehydrogenase (dihydrolipoamide dehydrogenase) (EC 1.8.1.4), encoded by BN1078_RS12255 or BN1078_RS16845.
- D-Glycerate 2-phosphate <-> H2O + Phosphoenolpyruvate in the cytosol. Enolase (EC 4.2.1.11), encoded by BN1078_RS08685.
- ADP + H+ + Phosphoenolpyruvate -> ATP + Pyruvate in the cytosol. Pyruvate Kinase (EC 2.7.1.40), encoded by BN1078_RS07565 or BN1078_RS10715.
- L-lactate + NAD+ <-> H+ + NADH + Pyruvate in the cytosol. L-Lactate Dehydrogenase (EC 1.1.1.27), encoded by BN1078_RS17250 or BN1078_RS09405.
- ATP + phosphate + Pyruvate -> AMP + H+ + Phosphoenolpyruvate + Diphosphate in the cytosol. Pyruvate,phosphate dikinase. (EC 2.7.9.1), encoded by BN1078_RS02980.
- ATP + D-Fructose 1-phosphate -> ADP + D-Fructose 1,6-bisphosphate + H+ in the cytosol. fructose-1-phosphate kinase (EC 2.7.1.56), encoded by BN1078_RS17595 and unknown gene.
- beta D-glucose <-> D-glucose in the cytosol. aldose 1-epimerase (glucose), reversible (EC 5.1.3.3), encoded by BN1078_RS03575.
- ATP + D-glucose -> ADP + D-Glucose 6-phosphate + H+ in the cytosol. Hexokinase (D-Glucose:ATP) (EC 2.7.1.1, 2.7.1.2), encoded by BN1078_RS11975.
- ATP + beta D-glucose -> ADP + beta-D-glucose 6-phosphate + H+ in the cytosol. ATPD-glucose 6-phosphotransferase (EC 2.7.1.1), encoded by BN1078_RS11975.
- ATP + D-Tagatose 6-phosphate -> ADP + H+ + D-Tagatose 1,6-biphosphate in the cytosol. Phosphofructokinase (EC 2.7.1.11), encoded by (BN1078_RS17595 and unknown gene) or BN1078_RS10710.
- D-Glyceraldehyde + H2O + NAD+ <-> D-glycerate + 2 H+ + NADH in the cytosol. D-Glyceraldehyde:NAD+ Oxidoreductase Ec:1.2.1.3, encoded by BN1078_RS17625 or BN1078_RS12400 or BN1078_RS01070.

Genes: BN1078_RS17050, BN1078_RS10400, BN1078_RS08280, BN1078_RS14105, BN1078_RS11335, BN1078_RS11345, BN1078_RS01290, BN1078_RS01070, BN1078_RS17625, BN1078_RS12400, BN1078_RS08685, BN1078_RS06765, BN1078_RS06775, BN1078_RS17595, BN1078_RS09620, BN1078_RS03575, BN1078_RS08665, BN1078_RS10795, BN1078_RS11975, BN1078_RS17250, BN1078_RS09405, BN1078_RS16850, BN1078_RS12255, BN1078_RS16845, BN1078_RS10710, BN1078_RS08670, BN1078_RS08680, BN1078_RS01285, BN1078_RS02980, BN1078_RS07565, BN1078_RS10715, BN1078_RS08675